Pathway: Pentose and glucuronate interconversions - Corynebacterium vitaeruminis
KEGG pathway cvt00040
Organism: Corynebacterium vitaeruminis (Prokaryotes > Bacteria > Actinomycetota > Corynebacterium)
Projected from a reference pathway through KEGG orthologs, so not all of it need apply to this organism.
Class: Metabolism > Carbohydrate metabolism

## Reactions
- UDP-glucose <=> UDP-glucuronate. UDP-glucose + H2O + 2 NAD+ <=> UDP-glucuronate + 2 NADH + 2 H+ (R00286, EC 1.1.1.22). Catalysed by UDPglucose 6-dehydrogenase: B843_11900.
- D-Xylulose <=> D-Xylulose 5-phosphate. ATP + D-Xylulose <=> ADP + D-Xylulose 5-phosphate (R01639, EC 2.7.1.17). Catalysed by xylulokinase: B843_09735.
- D-Glucose 1-phosphate => UDP-glucose. UTP + D-Glucose 1-phosphate <=> Diphosphate + UDP-glucose (R00289, EC 2.7.7.9). Catalysed by UTP--glucose-1-phosphate uridylyltransferase: B843_04595.
- D-Ribulose 5-phosphate <=> D-Xylulose 5-phosphate (R01529, EC 5.1.3.1). Catalysed by ribulose-phosphate 3-epimerase: B843_07470.
